L-proline biosynthesis in Gluconacetobacter liquefaciens

Class: Amino-acid biosynthesis. Proteins placed by automatic annotation (unreviewed entries).

Sub-pathway: L-glutamate 5-semialdehyde from L-glutamate
Step 1 of 2: glutamate 5-kinase (EC 2.7.2.11). Genes: proB (C7453_105242, A0A370G287)
  L-glutamate + ATP = L-glutamyl 5-phosphate + ADP [RHEA:14877]
Step 2 of 2: glutamate-5-semialdehyde dehydrogenase (EC 1.2.1.41). Genes: proA (C7453_11837, A0A370FVU2)
  L-glutamate 5-semialdehyde + phosphate + NADP(+) = L-glutamyl 5-phosphate + NADPH + H(+) [RHEA:19541]
